Glycerophospholipid metabolism in Marinobacter gudaonensis

Class: Membrane lipid metabolism. Proteins placed by automatic annotation (unreviewed entries).

Member: glycerol-3-phosphate dehydrogenase [NAD(P)(+)] (EC 1.1.1.94); glycerol-3-phosphate dehydrogenase (NAD(+)) (EC 1.1.1.8). Genes: gpsA (SAMN04488073_0388, A0A1I6GBC7)
  sn-glycerol 3-phosphate + NAD(+) = dihydroxyacetone phosphate + NADH + H(+) [RHEA:11092]
  sn-glycerol 3-phosphate + NADP(+) = dihydroxyacetone phosphate + NADPH + H(+) [RHEA:11096]
